RNA biosynthesis > transcriptional regulation > Homeobox  transcription factor superfamily > transcription factor (HD-ZIP III)
Brassica rapa, MapMan bin assignment (PLAZA 5.0)

Identifier: 15.5.3.2
Parent bin: RNA biosynthesis > transcriptional regulation > Homeobox  transcription factor superfamily

Genes assigned to this bin (10):
BraA01t00514Z, BraA02t05711Z, BraA04t18157Z, BraA05t20039Z, BraA06t23418Z, BraA06t25241Z, BraA08t32275Z, BraA08t33735Z, BraA09t39121Z, BraA10t43868Z
